# Taurine and hypotaurine metabolism - Coprobacter secundus subsp. similis
KEGG pathway copr00430
Organism: Coprobacter secundus subsp. similis (Prokaryotes > Bacteria > Bacteroidota > Coprobacter)
Derived from the reference map by orthology, which does not show that the pathway is active here.
Class: Metabolism > Metabolism of other amino acids

[Phosphate acetyltransferase-acetate kinase pathway, acetyl-CoA => acetate (module M00579, complete in this genome)]
(1) Acetyl-CoA <=> Acetyl phosphate. Acetyl-CoA + Orthophosphate <=> CoA + Acetyl phosphate (R00230, EC 2.3.1.8). Catalysed by phosphate acetyltransferase: Cop2CBH44_25060.
(2) Acetyl phosphate <=> Acetate. ATP + Acetate <=> ADP + Acetyl phosphate (R00315, EC 2.7.2.1). Catalysed by acetate kinase: ackA (Cop2CBH44_25070).

[Further reactions]
L-Cysteate => Taurine. L-Cysteate <=> Taurine + CO2 (R01682, EC 4.1.1.15). Catalysed by glutamate decarboxylase: Cop2CBH44_16980.
L-Alanine <=> Pyruvate. L-Alanine + NAD+ + H2O <=> Pyruvate + Ammonia + NADH + H+ (R00396, EC 1.4.1.1). Catalysed by alanine dehydrogenase: ald (Cop2CBH44_24240).
3-Sulfino-L-alanine => Hypotaurine. 3-Sulfino-L-alanine <=> Hypotaurine + CO2 (R02466, EC 4.1.1.15). Catalysed by glutamate decarboxylase: Cop2CBH44_16980.

[Modules complete in this genome]
Phosphate acetyltransferase-acetate kinase pathway, acetyl-CoA => acetate (M00579)
